# Aminoacyl-tRNA biosynthesis - Paenibacillus larvae
KEGG pathway plv00970
Organism: Paenibacillus larvae (Prokaryotes > Bacteria > Bacilli > Paenibacillus)
The steps and any description are KEGG's general ones. This genome's genes are matched to them by orthology.
Class: Genetic Information Processing > Translation

## Reactions
L-Asparaginyl-tRNA(Asn) => L-Aspartyl-tRNA(Asn). L-Asparaginyl-tRNA(Asn) + L-Glutamate + Orthophosphate + ADP <=> L-Aspartyl-tRNA(Asn) + L-Glutamine + ATP + H2O (R04212, EC 6.3.5.6). Catalysed by aspartyl-tRNA(Asn)/glutamyl-tRNA(Gln) amidotransferase subunit A: gatA (ERIC2_c31070); aspartyl-tRNA(Asn)/glutamyl-tRNA(Gln) amidotransferase subunit B: gatB (ERIC2_c31060); aspartyl-tRNA(Asn)/glutamyl-tRNA(Gln) amidotransferase subunit C: gatC (ERIC2_c31080).
L-Glutamate => L-Glutamyl-tRNA(Gln). ATP + L-Glutamate + tRNA(Gln) <=> AMP + Diphosphate + L-Glutamyl-tRNA(Gln) (R03651, EC 6.1.1.24). Catalysed by nondiscriminating glutamyl-tRNA synthetase: gltX (ERIC2_c38720).
Glutaminyl-tRNA => L-Glutamyl-tRNA(Gln). Glutaminyl-tRNA + L-Glutamate + Orthophosphate + ADP <=> L-Glutamyl-tRNA(Gln) + L-Glutamine + ATP + H2O (R03905, EC 6.3.5.7). Catalysed by aspartyl-tRNA(Asn)/glutamyl-tRNA(Gln) amidotransferase subunit A: gatA; aspartyl-tRNA(Asn)/glutamyl-tRNA(Gln) amidotransferase subunit B: gatB; aspartyl-tRNA(Asn)/glutamyl-tRNA(Gln) amidotransferase subunit C: gatC.
L-Glutamate => L-Glutamyl-tRNA(Glu). tRNA(Glu) + L-Glutamate + ATP <=> L-Glutamyl-tRNA(Glu) + Diphosphate + AMP (R05578, EC 6.1.1.24). Catalysed by nondiscriminating glutamyl-tRNA synthetase: gltX.

## Other genes on the map
trnA1 (ERIC2_c08040): tRNA-Ala [K14218]
trnA2 (ERIC2_c11150): tRNA-Ala [K14218]
trnA3 (ERIC2_c38050): tRNA-Ala [K14218]
trnA4 (ERIC2_c38850): tRNA-Ala [K14218]
trnA5 (ERIC2_c39370): tRNA-Ala [K14218]
trnR1 (ERIC2_c00230): tRNA-Arg [K14219]
trnR2 (ERIC2_c02570): tRNA-Arg [K14219]
trnR3 (ERIC2_c30790): tRNA-Arg [K14219]
trnR4 (ERIC2_c37880): tRNA-Arg [K14219]
trnR5 (ERIC2_c39210): tRNA-Arg [K14219]
trnR6 (ERIC2_c39230): tRNA-Arg [K14219]
trnN1 (ERIC2_c04440): tRNA-Asn [K14220]
trnN2 (ERIC2_c30950): tRNA-Asn [K14220]
trnN3 (ERIC2_c38020): tRNA-Asn [K14220]
trnD1 (ERIC2_c02190): tRNA-Asp [K14221]
trnD2 (ERIC2_c30890): tRNA-Asp [K14221]
trnD3 (ERIC2_c39290): tRNA-Asp [K14221]
trnC (ERIC2_c30810): tRNA-Cys [K14222]
trnQ1 (ERIC2_c30830): tRNA-Gln [K14223]
trnQ2 (ERIC2_c37970): tRNA-Gln [K14223]
trnQ3 (ERIC2_c39270): tRNA-Gln [K14223]
trnE1 (ERIC2_c04460): tRNA-Glu [K14224]
trnE2 (ERIC2_c30920): tRNA-Glu [K14224]
trnE3 (ERIC2_c38000): tRNA-Glu [K14224]
trnE4 (ERIC2_c39320): tRNA-Glu [K14224]
trnG1 (ERIC2_c30820): tRNA-Gly [K14225]
trnG2 (ERIC2_c35860): tRNA-Gly [K14225]
trnG3 (ERIC2_c37860): tRNA-Gly [K14225]
trnG4 (ERIC2_c37890): tRNA-Gly [K14225]
trnG5 (ERIC2_c39240): tRNA-Gly [K14225]
trnH1 (ERIC2_c30840): tRNA-His [K14226]
trnH2 (ERIC2_c39280): tRNA-His [K14226]
trnI1 (ERIC2_c08030): tRNA-Ile [K14227]
trnI2 (ERIC2_c38060): tRNA-Ile [K14227]
trnI3 (ERIC2_c38860): tRNA-Ile [K14227]
trnI4 (ERIC2_c39380): tRNA-Ile [K14227]
trnL1 (ERIC2_c04480): tRNA-Leu [K14228]
trnL2 (ERIC2_c24290): tRNA-Leu [K14228]
trnL3 (ERIC2_c30780): tRNA-Leu [K14228]
trnL4 (ERIC2_c30800): tRNA-Leu [K14228]
trnL5 (ERIC2_c32210): tRNA-Leu [K14228]
trnL6 (ERIC2_c32610): tRNA-Leu [K14228]
trnL7 (ERIC2_c37950): tRNA-Leu [K14228]
trnL8 (ERIC2_c39250): tRNA-Leu [K14228]
trnK1 (ERIC2_c02220): tRNA-Lys [K14229]
trnK2 (ERIC2_c04470): tRNA-Lys [K14229]
trnK3 (ERIC2_c37960): tRNA-Lys [K14229]
trnK4 (ERIC2_c39260): tRNA-Lys [K14229]
trnM1 (ERIC2_c02160): tRNA-Met [K14230]
trnM2 (ERIC2_c24300): tRNA-Met [K14230]
trnM3 (ERIC2_c24310): tRNA-Met [K14230]
trnM4 (ERIC2_c30900): tRNA-Met [K14230]
trnM5 (ERIC2_c30930): tRNA-Met [K14230]
trnM6 (ERIC2_c39300): tRNA-Met [K14230]
trnM7 (ERIC2_c39330): tRNA-Met [K14230]
trnF1 (ERIC2_c02200): tRNA-Phe [K14231]
trnF2 (ERIC2_c30880): tRNA-Phe [K14231]
trnP1 (ERIC2_c00220): tRNA-Pro [K14232]
trnP2 (ERIC2_c13530): tRNA-Pro [K14232]
trnP3 (ERIC2_c35870): tRNA-Pro [K14232]
trnP4 (ERIC2_c37870): tRNA-Pro [K14232]
trnP5 (ERIC2_c39220): tRNA-Pro [K14232]
trnS1 (ERIC2_c00170): tRNA-Ser [K14233]
trnS2 (ERIC2_c02150): tRNA-Ser [K14233]
trnS3 (ERIC2_c04450): tRNA-Ser [K14233]
trnS4 (ERIC2_c30940): tRNA-Ser [K14233]
trnS5 (ERIC2_c39340): tRNA-Ser [K14233]
trnS6 (ERIC2_c41120): tRNA-Ser [K14233]
trnT1 (ERIC2_c02180): tRNA-Thr [K14234]
trnT2 (ERIC2_c02880): tRNA-Thr [K14234]
trnT3 (ERIC2_c30870): tRNA-Thr [K14234]
trnT4 (ERIC2_c37980): tRNA-Thr [K14234]
trnT5 (ERIC2_c38010): tRNA-Thr [K14234]
trnW (ERIC2_c30850): tRNA-Trp [K14235]
trnY1 (ERIC2_c02210): tRNA-Tyr [K14236]
trnY2 (ERIC2_c30860): tRNA-Tyr [K14236]
trnV1 (ERIC2_c02170): tRNA-Val [K14237]
trnV2 (ERIC2_c24250): tRNA-Val [K14237]
trnV3 (ERIC2_c30910): tRNA-Val [K14237]
trnV4 (ERIC2_c37990): tRNA-Val [K14237]
trnV5 (ERIC2_c39310): tRNA-Val [K14237]
